Geraniol degradation in Trichophyton verrucosum (strain HKI 0517)
Subsystem of Path2Models BMID000000141105, a genome-scale metabolic model of Trichophyton verrucosum (strain HKI 0517). It holds 3 reactions and 2 genes.
The model assigns no subsystems; reactions are grouped by the KEGG pathway of their KEGG reaction, so a group may be only a fragment of its pathway. Arrows are two-way because the pipeline did not curate directions.

1. 3-hydroxy-3-(4-methylpent-3-en-1-yl)glutaryl-CoA acetate-lyase (7-methyl-3-oxooct-6-enoyl-CoA-forming), EC 4.1.3.26, 4.1.3.4
   4 H(+) + acetate + 7-methyl-3-oxooct-6-enoyl-CoA OK <-> 4 H(+) + 3-hydroxy-3-(4-methylpent-3-en-1-yl)glutaryl-CoA(5-)  (intracellular)
   Genes: TRV_06573

2. 7-methyl-3-oxo-6-octenoyl-CoA:acetyl-CoA C-acyltransferase, EC 2.3.1.-, 2.3.1.16
   CoA + 7-methyl-3-oxooct-6-enoyl-CoA OK <-> acetyl-CoA(4-) + 5-methylhex-4-enoyl-CoA  (intracellular)
   Genes: TRV_05065

3. 3-methylcrotonyl-CoA:acetyl-CoA C-acyltransferase, EC 2.3.1.16
   CoA + 5-methyl-3-oxo-4-hexenoyl-CoA <-> acetyl-CoA(4-) + 3-methylbut-2-enoyl-CoA  (intracellular)
   Genes: TRV_05065